# Amino acid metabolism > biosynthesis > aspartate family > aspartate-derived amino acids > methionine > transsulfuration pathway > cystathionine gamma-synthase

Organism: Lotus japonicus
Source: MapMan bin assignment (PLAZA 5.0)

Genes assigned to this bin (2):
- Lj1g0005155
- Lj2g0016140

Identifier: 4.1.2.2.6.1.1
Parent bin: Amino acid metabolism > biosynthesis > aspartate family > aspartate-derived amino acids > methionine > transsulfuration pathway
